A KEGG organism pathway
Organism: Maribacter cobaltidurans (Prokaryotes > Bacteria > Bacteroidota > Maribacter)
Genes are placed on KEGG's reference pathway by orthology. The organism may not use every step.

Reactions:
Succinate + Quinone => Fumarate + Hydroquinone. Quinone + Succinate <=> Hydroquinone + Fumarate (R02164, EC 1.3.5.1). Catalysed by succinate dehydrogenase flavoprotein subunit: sdhA (CJ263_07735); succinate dehydrogenase iron-sulfur subunit: CJ263_07740; succinate dehydrogenase cytochrome b subunit: CJ263_07730.

Other genes on the map:
CJ263_14895: FAD-dependent oxidoreductase [K03885; EC 1.6.5.9]
CJ263_11970: FAD-dependent oxidoreductase [K03885; EC 1.6.5.9]
cyoE (CJ263_04170): protoheme IX farnesyltransferase [K02257; EC 2.5.1.141]
CJ263_04160: cytochrome oxidase subunit III [K02276; EC 7.1.1.9]
CJ263_04165: cytochrome oxidase subunit III [K02276; EC 7.1.1.9]
CJ263_04230: cytochrome c oxidase subunit I [K02274; EC 7.1.1.9]
CJ263_04235: cytochrome C oxidase subunit II [K02275; EC 7.1.1.9]
CJ263_01950: heme A synthase [K02259; EC 1.17.99.9]
CJ263_05245: cytochrome C oxidase Cbb3 [K15862; EC 7.1.1.9]
CJ263_05250: CcoQ/FixQ family Cbb3-type cytochrome c oxidase assembly chaperone [K00407]
CJ263_05255: cytochrome C oxidase subunit III [K00406]
CJ263_16665: cytochrome ubiquinol oxidase subunit I [K00425; EC 7.1.1.7]
cydB (CJ263_16660): cytochrome d ubiquinol oxidase subunit II [K00426; EC 7.1.1.7]
CJ263_06760: hypothetical protein [K08738]
CJ263_02595: PKD domain-containing protein [K08738]
CJ263_17490: Crp/Fnr family transcriptional regulator [K08738]
CJ263_07910: F0F1 ATP synthase subunit alpha [K02111; EC 7.1.2.2, 7.2.2.1]
CJ263_09615: F0F1 ATP synthase subunit beta [K02112; EC 7.1.2.2, 7.2.2.1]
atpG (CJ263_07905): ATP synthase F1 subunit gamma [K02115]
atpH (CJ263_07915): ATP synthase F1 subunit delta [K02113]
CJ263_09620: hypothetical protein [K02114]
atpB (CJ263_07930): ATP synthase F0 subunit A [K02108]
atpF (CJ263_07920): ATP synthase F0 subunit B [K02109]
atpE (CJ263_07925): ATP synthase F0 subunit C [K02110]
CJ263_13080: inorganic pyrophosphatase [K01507; EC 3.6.1.1]
ppk1 (CJ263_15050): polyphosphate kinase 1 [K00937; EC 2.7.4.1]

This pathway is Oxidative phosphorylation - Maribacter cobaltidurans.
KEGG pathway marb00190
Class: Metabolism > Energy metabolism

Modules complete in this genome:
Cytochrome c oxidase, cbb3-type (M00156)
Cytochrome c oxidase, prokaryotes (M00155)
F-type ATPase, prokaryotes and chloroplasts (M00157)
